AGORA2 Oribacterium sinus F0268: Citric acid cycle
Organism: Oribacterium sinus F0268
8 reactions and 7 genes.
Reactions are grouped by the subsystem they have in other AGORA2 strains.

reaction | equation | compartment | EC | gene rule | PMID
Citrate Lyase | Citrate → Acetate + Oxaloacetate | cytoplasm | 4.1.3.6 | g.2530.peg.5 or g.2530.peg.596 or g.2530.peg.183 | -
phosphoenolpyruvate carboxykinase | ATP + Oxaloacetate ⇌ ADP + CO2 + Phosphoenolpyruvate | cytoplasm | 4.1.1.49 | 585501.3.peg.670 | -
succinyl-CoA:enzyme N6-(dihydrolipoyl)lysine S-succinyltransferase, irreversible | dihydrolipoamide + Succinyl-CoA → S-Succinyldihydrolipoamide + CoA | cytoplasm | - | 585501.3.2226_12.peg | -
3-Carboxy-1-hydroxypropyl-ThPP:lipoamide | 3-Carboxy-1-hydroxypropyl-ThPP + lipoamide ⇌ S-Succinyldihydrolipoamide + Thiamine diphosphate | cytoplasm | 1.2.4.2 | 585501.3.2226_12.peg | -
2-oxoglutarate dehydrogenase | 2-Oxoglutarate + H+ + Thiamine diphosphate → 3-Carboxy-1-hydroxypropyl-ThPP + CO2 | cytoplasm | 1.2.4.2 | 585501.3.2226_12.peg | -
fumarate reductase | Fumarate + Ubiquinol-8 → Ubiquinone-8 + Succinate | cytoplasm | 1.3.99.1 | - | -
succinate dehydrogenase | FAD + Succinate ⇌ FADH2 + Fumarate | cytoplasm | 1.3.5.2 | g.2530.peg.1187 | -
Fumarase | Fumarate + H2O ⇌ L-malate | cytoplasm | 4.2.1.2 | 585501.3.1302_36.peg | -

Genes: 585501.3.2226_12.peg, g.2530.peg.5, g.2530.peg.596, g.2530.peg.183, 585501.3.1302_36.peg, 585501.3.peg.670, g.2530.peg.1187